Multi-process regulation > circadian clock system
Saccharum spontaneum, MapMan bin assignment (PLAZA 5.0)

Identifier: 27.1
Parent bin: Multi-process regulation
Child terms with annotated genes: Multi-process regulation > circadian clock system > core oscillator protein (LHY/CCA1) (4); Multi-process regulation > circadian clock system > transcriptional CCA1 coregulator (CSU4) (4); Multi-process regulation > circadian clock system > evening oscillator protein (TOC1) (4); Multi-process regulation > circadian clock system > time-of-day-dependent expressed repressor (PRR) (11); Multi-process regulation > circadian clock system > morning element regulation (9); Multi-process regulation > circadian clock system > evening element regulation (32); Multi-process regulation > circadian clock system > circadian clock regulator (TIC) (3); Multi-process regulation > circadian clock system > circadian clock regulator (FIO1) (3); Multi-process regulation > circadian clock system > light-dependent circadian clock regulator (XCT) (3)

Multi-process regulation > circadian clock system > core oscillator protein (LHY/CCA1) (4):
Sspon.06G0010960-2B Sspon.06G0010960-4D Sspon.06G0010960-1T Sspon.06G0010960-1A

Multi-process regulation > circadian clock system > transcriptional CCA1 coregulator (CSU4) (4):
Sspon.02G0020520-1A, Sspon.02G0020520-4D, Sspon.02G0020520-3C, Sspon.02G0020520-2B

Multi-process regulation > circadian clock system > evening oscillator protein (TOC1) (4):
- Sspon.04G0008300-4D
- Sspon.04G0008300-1A
- Sspon.04G0008300-3C
- Sspon.04G0008300-1T

Multi-process regulation > circadian clock system > time-of-day-dependent expressed repressor (PRR) (11):
- Sspon.01G0007500-1A
- Sspon.01G0007500-2B
- Sspon.02G0009350-1A
- Sspon.02G0009350-2B
- Sspon.02G0009350-4D
- Sspon.05G0019000-2B
- Sspon.05G0019000-3C
- Sspon.05G0019000-4D
- Sspon.05G0026210-1B
- Sspon.06G0001410-1A
- Sspon.06G0001410-3C

Multi-process regulation > circadian clock system > morning element regulation (9):
Sspon.03G0000230-3D Sspon.03G0030810-1B Sspon.03G0000230-2B Sspon.03G0000230-1A Sspon.04G0000170-2C Sspon.04G0000170-1A Sspon.03G0045590-1D Sspon.04G0000170-3D Sspon.03G0030820-2D

Multi-process regulation > circadian clock system > evening element regulation (32):
Sspon.02G0038180-2C Sspon.03G0025710-1B Sspon.01G0011290-2C Sspon.04G0006270-1A Sspon.01G0011290-1T Sspon.08G0000090-4D Sspon.08G0013170-3D Sspon.08G0013170-2B Sspon.03G0008840-1A Sspon.03G0025710-2C Sspon.06G0017400-2B Sspon.03G0013050-1A Sspon.07G0000600-1P Sspon.01G0011290-1A Sspon.06G0017400-3C Sspon.08G0000090-2B Sspon.01G0012130-2C Sspon.01G0011290-3D Sspon.08G0000090-3C Sspon.07G0000600-2C Sspon.01G0012130-1A Sspon.06G0017400-1A Sspon.03G0013050-2B Sspon.07G0024840-1B Sspon.08G0000090-1A
Sspon.02G0038180-1B Sspon.04G0006270-2D Sspon.07G0024820-1B Sspon.05G0030970-1C Sspon.07G0000600-1A Sspon.03G0025710-1P Sspon.08G0013170-1A

Multi-process regulation > circadian clock system > circadian clock regulator (TIC) (3):
- Sspon.02G0004780-2B
- Sspon.02G0004780-1A
- Sspon.02G0004780-2P

Multi-process regulation > circadian clock system > circadian clock regulator (FIO1) (3):
- Sspon.04G0034500-1C
- Sspon.04G0034500-2D
- Sspon.04G0016480-1A

Multi-process regulation > circadian clock system > light-dependent circadian clock regulator (XCT) (3):
- Sspon.02G0036370-3D
- Sspon.02G0036370-1B
- Sspon.02G0036370-2C
